Organism: Rhizobium grahamii. Proteins placed by automatic annotation (unreviewed entries).

Sub-pathway: menaquinol from 1,4-dihydroxy-2-naphthoate
Step 2 of 2: demethylmenaquinone methyltransferase (EC 2.1.1.163); 2-methoxy-6-polyprenyl-1,4-benzoquinol methylase (EC 2.1.1.201). Genes: ubiE (FZ934_18270, A0A5Q0CEE4)
  a 2-demethylmenaquinol + S-adenosyl-L-methionine = a menaquinol + S-adenosyl-L-homocysteine + H(+) [RHEA:42640]
  a 2-methoxy-6-(all-trans-polyprenyl)benzene-1,4-diol + S-adenosyl-L-methionine = a 5-methoxy-2-methyl-3-(all-trans-polyprenyl)benzene-1,4-diol + S-adenosyl-L-homocysteine + H(+) [RHEA:28286]

Pathway: menaquinone biosynthesis (quinol/quinone metabolism) in Rhizobium grahamii.
